Amino sugar and nucleotide sugar metabolism - Streptomyces globosus
KEGG pathway sgz00520
Organism: Streptomyces globosus (Prokaryotes > Bacteria > Actinomycetota > Streptomyces)
Projected from a reference pathway through KEGG orthologs, so not all of it need apply to this organism.
Class: Metabolism > Glycan biosynthesis and metabolism

[UDP-MurNAc biosynthesis, Fru-6P => UDP-MurNAc (module M00995, complete in this genome)]
1) D-Fructose 6-phosphate => D-Glucosamine 6-phosphate. L-Glutamine + D-Fructose 6-phosphate <=> L-Glutamate + D-Glucosamine 6-phosphate (R00768, EC 2.6.1.16). Catalysed by glutamine---fructose-6-phosphate transaminase (isomerizing): glmS (C0216_03105), glmS (C0216_26220).
2) D-Glucosamine 6-phosphate <=> alpha-D-Glucosamine 1-phosphate. alpha-D-Glucosamine 1-phosphate <=> D-Glucosamine 6-phosphate (R02060, EC 5.4.2.10). Catalysed by phosphoglucosamine mutase: C0216_03090.
3) alpha-D-Glucosamine 1-phosphate => N-Acetyl-alpha-D-glucosamine 1-phosphate. Acetyl-CoA + alpha-D-Glucosamine 1-phosphate <=> CoA + N-Acetyl-alpha-D-glucosamine 1-phosphate (R05332, EC 2.3.1.157). Catalysed by bifunctional UDP-N-acetylglucosamine pyrophosphorylase / glucosamine-1-phosphate N-acetyltransferase: glmU (C0216_27450).
4) N-Acetyl-alpha-D-glucosamine 1-phosphate => UDP-N-acetyl-alpha-D-glucosamine. UTP + N-Acetyl-alpha-D-glucosamine 1-phosphate <=> Diphosphate + UDP-N-acetyl-alpha-D-glucosamine (R00416, EC 2.7.7.23). Catalysed by bifunctional UDP-N-acetylglucosamine pyrophosphorylase / glucosamine-1-phosphate N-acetyltransferase: glmU.
5) UDP-N-acetyl-alpha-D-glucosamine => UDP-N-acetyl-3-(1-carboxyvinyl)-D-glucosamine. Phosphoenolpyruvate + UDP-N-acetyl-alpha-D-glucosamine <=> UDP-N-acetyl-3-(1-carboxyvinyl)-D-glucosamine + Orthophosphate (R00660, EC 2.5.1.7). Catalysed by UDP-N-acetylglucosamine 1-carboxyvinyltransferase: C0216_08835, murA (C0216_26765).
6) UDP-N-acetyl-3-(1-carboxyvinyl)-D-glucosamine => UDP-N-acetylmuramate. UDP-N-acetylmuramate + NAD+ <=> UDP-N-acetyl-3-(1-carboxyvinyl)-D-glucosamine + NADH + H+ (R03191, EC 1.3.1.98). Catalysed by UDP-N-acetylmuramate dehydrogenase: C0216_02760. Alternatively: UDP-N-acetylmuramate + NADP+ <=> UDP-N-acetyl-3-(1-carboxyvinyl)-D-glucosamine + NADPH + H+ (R03192, EC 1.3.1.98). Catalysed by UDP-N-acetylmuramate dehydrogenase: C0216_02760.

[UDP-Glc biosynthesis, Glc => UDP-Glc (module M00549, complete in this genome)]
1) alpha-D-Glucose => alpha-D-Glucose 6-phosphate. ATP + alpha-D-Glucose <=> ADP + alpha-D-Glucose 6-phosphate (R01786, EC 2.7.1.2). Catalysed by glucokinase: C0216_07415, C0216_09745, C0216_23670, C0216_28855. Alternatively: Polyphosphate + alpha-D-Glucose <=> Polyphosphate + alpha-D-Glucose 6-phosphate (R02189, EC 2.7.1.63). Catalysed by polyphosphate glucokinase: C0216_04365.
2) alpha-D-Glucose 6-phosphate <=> D-Glucose 1-phosphate. D-Glucose 1-phosphate <=> alpha-D-Glucose 6-phosphate (R00959, EC 5.4.2.2). Catalysed by phosphoglucomutase: C0216_17700.
3) D-Glucose 1-phosphate <=> UDP-glucose. UTP + D-Glucose 1-phosphate <=> Diphosphate + UDP-glucose (R00289, EC 2.7.7.9). Catalysed by UTP--glucose-1-phosphate uridylyltransferase: galU (C0216_27740).

[GDP-D-Rha4N biosynthesis, Fru-6P => GDP-D-Rha4N (module M01006, complete in this genome)]
1) D-Fructose 6-phosphate <=> D-Mannose 6-phosphate. D-Mannose 6-phosphate <=> D-Fructose 6-phosphate (R00772, EC 5.3.1.8). Catalysed by mannose-6-phosphate isomerase: manA (C0216_27045).
2) D-Mannose 6-phosphate <=> D-Mannose 1-phosphate (R01818, EC 5.4.2.8). Catalysed by phosphomannomutase: C0216_03760, C0216_27060; mannose-1-phosphate guanylyltransferase / phosphomannomutase: C0216_20345.
3) D-Mannose 1-phosphate <=> GDP-mannose. GTP + D-Mannose 1-phosphate <=> Diphosphate + GDP-mannose (R00885, EC 2.7.7.13). Catalysed by mannose-1-phosphate guanylyltransferase: C0216_27160; mannose-1-phosphate guanylyltransferase / phosphomannomutase: C0216_20345.
4) GDP-mannose => GDP-4-dehydro-6-deoxy-D-mannose. GDP-mannose <=> GDP-4-dehydro-6-deoxy-D-mannose + H2O (R00888, EC 4.2.1.47). Catalysed by GDPmannose 4,6-dehydratase: gmd (C0216_05980).
5) GDP-4-dehydro-6-deoxy-D-mannose => GDP-4-amino-4,6-dideoxy-alpha-D-mannose. GDP-4-amino-4,6-dideoxy-alpha-D-mannose + 2-Oxoglutarate <=> GDP-4-dehydro-6-deoxy-D-mannose + L-Glutamate (R10460, EC 2.6.1.102). Catalysed by perosamine synthetase: C0216_12715.

[UDP-Gal biosynthesis, Gal => UDP-Gal (module M00554, complete in this genome)]
1) alpha-D-Galactose => alpha-D-Galactose 1-phosphate. ATP + alpha-D-Galactose <=> ADP + alpha-D-Galactose 1-phosphate (R01092, EC 2.7.1.6). Catalysed by galactokinase: galK (C0216_15175).
2) alpha-D-Galactose 1-phosphate <=> UDP-alpha-D-galactose. UDP-glucose + alpha-D-Galactose 1-phosphate <=> D-Glucose 1-phosphate + UDP-alpha-D-galactose (R00955, EC 2.7.7.12). Catalysed by UDPglucose--hexose-1-phosphate uridylyltransferase: galT (C0216_15180).

[Further reactions]
  1,6-Anhydro-N-acetyl-beta-muramate => N-Acetylmuramic acid 6-phosphate. ATP + 1,6-Anhydro-N-acetyl-beta-muramate + H2O <=> ADP + N-Acetylmuramic acid 6-phosphate (R12755, EC 2.7.1.170). Catalysed by anhydro-N-acetylmuramic acid kinase: C0216_17690.
  UDP-glucose => UDP-glucuronate. UDP-glucose + H2O + 2 NAD+ <=> UDP-glucuronate + 2 NADH + 2 H+ (R00286, EC 1.1.1.22). Catalysed by UDPglucose 6-dehydrogenase: C0216_27170.
  UDP-glucose <=> UDP-alpha-D-galactose (R00291, EC 5.1.3.2). Catalysed by UDP-glucose 4-epimerase: C0216_02110, galE (C0216_25450), galE (C0216_27505).
  D-Glucosamine 6-phosphate => D-Fructose 6-phosphate. D-Glucosamine 6-phosphate + H2O <=> D-Fructose 6-phosphate + Ammonia (R00765, EC 3.5.99.6). Catalysed by glucosamine-6-phosphate deaminase: nagB (C0216_05080).
  UDP-N-acetyl-alpha-D-glucosamine <=> UDP-N-acetyl-D-mannosamine (R00420, EC 5.1.3.14). Catalysed by UDP-N-acetylglucosamine 2-epimerase (non-hydrolysing): C0216_17175.
  Chitin => N-Acetyl-D-glucosamine. Chitin + H2O <=> N-Acetyl-D-glucosamine + Chitin (R01206, EC 3.2.1.14). Catalysed by chitinase: C0216_05705, C0216_20620, C0216_26350.
  N-Acetyl-D-glucosamine 6-phosphate => D-Glucosamine 6-phosphate. N-Acetyl-D-glucosamine 6-phosphate + H2O <=> D-Glucosamine 6-phosphate + Acetate (R02059, EC 3.5.1.25). Catalysed by N-acetylglucosamine-6-phosphate deacetylase: nagA (C0216_28860).
  N-Acetyl-D-glucosamine => N-Acetyl-D-glucosamine 6-phosphate. Protein N(pi)-phospho-L-histidine + N-Acetyl-D-glucosamine <=> Protein histidine + N-Acetyl-D-glucosamine 6-phosphate (R05199, EC 2.7.1.193). Catalysed by sugar PTS system EIIA component: C0216_20370; N-acetylglucosamine PTS system EIICBA or EIICB component: C0216_26555, C0216_26560.
  Chitin => Chitobiose. Chitin + H2O <=> Chitobiose + Chitin (R02334, EC 3.2.1.14). Catalysed by chitinase: C0216_05705, C0216_20620, C0216_26350.
  Chitobiose => N-Acetyl-D-glucosamine. Chitobiose + H2O <=> 2 N-Acetyl-D-glucosamine (R00022, EC 3.2.1.52). Catalysed by beta-N-acetylhexosaminidase: C0216_05075, C0216_26065; hexosaminidase: C0216_13360, C0216_26205, C0216_26750.
  N-Acetylmuramic acid 6-phosphate <=> N-Acetyl-D-glucosamine 6-phosphate. (R)-Lactate + N-Acetyl-D-glucosamine 6-phosphate <=> N-Acetylmuramic acid 6-phosphate + H2O (R08555, EC 4.2.1.126). Catalysed by N-acetylmuramic acid 6-phosphate etherase: murQ (C0216_28755).
  N-Acetylmuramate => N-Acetylmuramic acid 6-phosphate. N-Acetylmuramate + Protein N(pi)-phospho-L-histidine <=> N-Acetylmuramic acid 6-phosphate + Protein histidine (R08559, EC 2.7.1.192). Catalysed by sugar PTS system EIIA component: C0216_20370.
  alpha-D-Glucose 6-phosphate <=> beta-D-Fructose 6-phosphate (R02740, EC 5.3.1.9). Catalysed by glucose-6-phosphate isomerase: C0216_22755.
  alpha-D-Glucose 6-phosphate <=> D-Fructose 6-phosphate (R13199, EC 5.3.1.9). Catalysed by glucose-6-phosphate isomerase: C0216_22755.
  D-Glucose 1-phosphate => dTDP-glucose. dTTP + D-Glucose 1-phosphate <=> Diphosphate + dTDP-glucose (R02328, EC 2.7.7.24). Catalysed by glucose-1-phosphate thymidylyltransferase: rfbA (C0216_02865).
  D-Fructose => D-Fructose 6-phosphate. ATP + D-Fructose <=> ADP + D-Fructose 6-phosphate (R00760, EC 2.7.1.4). Catalysed by fructokinase: C0216_20100, C0216_22830.
  D-Glucose => alpha-D-Glucose 6-phosphate. Protein N(pi)-phospho-L-histidine + D-Glucose <=> Protein histidine + alpha-D-Glucose 6-phosphate (R02738, EC 2.7.1.199). Catalysed by sugar PTS system EIIA component: C0216_20370.

[Modules complete in this genome]
  UDP-Glc biosynthesis, Glc => UDP-Glc (M00549)
  UDP-Gal biosynthesis, Gal => UDP-Gal (M00554)
  UDP-GlcNAc biosynthesis, prokaryotes, Fru-6P => UDP-GlcNAc (M00909)
  UDP-MurNAc biosynthesis, Fru-6P => UDP-MurNAc (M00995)
  GDP-D-Rha4N biosynthesis, Fru-6P => GDP-D-Rha4N (M01006)
  GDP-Man biosynthesis, Fru-6P => GDP-Man (M01000)
